Starch and sucrose metabolism in Bacillus kribbensis DSM 17871
Subsystem of EMBL GEMs Bacillus kribbensis DSM 17871, a genome-scale metabolic model of Bacillus kribbensis DSM 17871. It holds 3 reactions and 5 genes.
The model file names no subsystems; reactions are grouped by the subsystem or pathway that their identifiers have in BiGG, VMH, KEGG or MetaCyc, so a group may be only a fragment of its pathway.

- H2O + Cellobiose => 2 D-Glucose in the cytosol. Beta-glucosidase (EC 3.2.1.74), encoded by WP_026695409.1 or WP_081415918.1.
- ATP + H2O + Cellobiose => ADP + D-Glucose 6-phosphate + D-Glucose + H+ in the cytosol. Beta-glucoside kinase, encoded by WP_051348544.1.
- H2O + Maltose => 2 D-Glucose in the cytosol. Alpha glucosidase (EC 3.2.1.20), encoded by WP_026692698.1 or WP_026695102.1.

Genes: WP_026695409.1, WP_081415918.1, WP_051348544.1, WP_026692698.1, WP_026695102.1